Ubiquinone biosynthesis in Psychrobacter frigidicola

Class: Cofactor biosynthesis. Proteins placed by automatic annotation (unreviewed entries).

Member: chorismate lyase (EC 4.1.3.40). Genes: ubiC (ES754_08645, A0A5C7A167)
  chorismate = 4-hydroxybenzoate + pyruvate [RHEA:16505]
Member: 4-hydroxybenzoate polyprenyltransferase (EC 2.5.1.39). Genes: ubiA (ES754_10235, A0A5C7A2E7)
  all-trans-octaprenyl diphosphate + 4-hydroxybenzoate = 4-hydroxy-3-(all-trans-octaprenyl)benzoate + diphosphate [RHEA:27782]
Member: 2-methoxy-6-polyprenyl-1,4-benzoquinol methylase (EC 2.1.1.201); demethylmenaquinone methyltransferase (EC 2.1.1.163). Genes: ubiE (ES754_00670, A0A5C7A577)
  a 2-methoxy-6-(all-trans-polyprenyl)benzene-1,4-diol + S-adenosyl-L-methionine = a 5-methoxy-2-methyl-3-(all-trans-polyprenyl)benzene-1,4-diol + S-adenosyl-L-homocysteine + H(+) [RHEA:28286]
  a 2-demethylmenaquinol + S-adenosyl-L-methionine = a menaquinol + S-adenosyl-L-homocysteine + H(+) [RHEA:42640]
Member: 3-demethylubiquinol 3-O-methyltransferase (EC 2.1.1.64); 2-polyprenyl-6-hydroxyphenol methylase (EC 2.1.1.222). Genes: ubiG (ES754_07620, A0A5C7A803)
  a 3-demethylubiquinol + S-adenosyl-L-methionine = a ubiquinol + S-adenosyl-L-homocysteine + H(+) [RHEA:44380]
  a 3-(all-trans-polyprenyl)benzene-1,2-diol + S-adenosyl-L-methionine = a 2-methoxy-6-(all-trans-polyprenyl)phenol + S-adenosyl-L-homocysteine + H(+) [RHEA:31411]
Member: 3-demethoxyubiquinol 3-hydroxylase (EC 1.14.99.60). Genes: coq7 (ES754_04685, A0A5C7A981)
  a 5-methoxy-2-methyl-3-(all-trans-polyprenyl)benzene-1,4-diol + AH2 + O2 = a 3-demethylubiquinol + A + H2O [RHEA:50908]
Other members. Genes: ES754_00250 (A0A5C7A4B9), ES754_00245 (A0A5C7ACS1)
